A KEGG organism pathway
Organism: Actinosynnema pretiosum (Prokaryotes > Bacteria > Actinomycetota > Actinosynnema)
Genes are placed on KEGG's reference pathway by orthology. The organism may not use every step.

Reaction sequence 1 (genes listed for only part of it)
Step 1: L-Glutamate => 4-Aminobutanoate. Reaction R00261. No gene is listed for this step.
Step 2: 4-Aminobutanoate <=> Succinate semialdehyde. 4-Aminobutanoate + 2-Oxoglutarate <=> Succinate semialdehyde + L-Glutamate (R01648, EC 2.6.1.19). Catalysed by 4-aminobutyrate aminotransferase: CNX65_10725, CNX65_15630.
Step 3: Succinate semialdehyde => Succinate. Succinate semialdehyde + NAD+ + H2O <=> Succinate + NADH + H+ (R00713, EC 1.2.1.16). Catalysed by succinate-semialdehyde dehydrogenase / glutarate-semialdehyde dehydrogenase: gabD2 (CNX65_23340). Alternatively: Succinate semialdehyde + NADP+ + H2O <=> Succinate + NADPH + H+ (R00714, EC 1.2.1.16, 1.2.1.79). Catalysed by succinate-semialdehyde dehydrogenase / glutarate-semialdehyde dehydrogenase: gabD2.

Further reactions
- Acetyl-CoA <=> Acetoacetyl-CoA. 2 Acetyl-CoA <=> CoA + Acetoacetyl-CoA (R00238, EC 2.3.1.9). Catalysed by acetyl-CoA C-acetyltransferase: CNX65_30035, CNX65_21875, CNX65_27765, CNX65_03490, CNX65_34465.
- (S)-3-Hydroxy-3-methylglutaryl-CoA => Acetoacetate + Acetyl-CoA. (S)-3-Hydroxy-3-methylglutaryl-CoA <=> Acetyl-CoA + Acetoacetate (R01360, EC 4.1.3.4). Catalysed by hydroxymethylglutaryl-CoA lyase: CNX65_31370.
- Acetoacetate => Acetoacetyl-CoA. ATP + Acetoacetate + CoA <=> AMP + Diphosphate + Acetoacetyl-CoA (R01357, EC 6.2.1.16). Catalysed by acetoacetyl-CoA synthetase: CNX65_00765.
- Succinate <=> Fumarate. Quinone + Succinate <=> Hydroquinone + Fumarate (R02164, EC 1.3.5.1). Catalysed by succinate dehydrogenase flavoprotein subunit: CNX65_07075, CNX65_31720; succinate dehydrogenase iron-sulfur subunit: CNX65_07080, CNX65_31725; succinate dehydrogenase cytochrome b subunit: sdhC (CNX65_31710); succinate dehydrogenase membrane anchor subunit: CNX65_31715.
- Pyruvate => Acetyl-CoA. Acetyl-CoA + Formate <=> CoA + Pyruvate (R00212, EC 2.3.1.54). Catalysed by formate C-acetyltransferase: CNX65_12290.
- Pyruvate => (S)-2-Acetolactate. (S)-2-Acetolactate + CO2 <=> 2 Pyruvate (R00226, EC 2.2.1.6). Catalysed by acetolactate synthase I/II/III large subunit: CNX65_14365, CNX65_29620; acetolactate synthase I/III small subunit: CNX65_29615.
- Pyruvate => Acetyl-CoA. 2 Reduced ferredoxin + Acetyl-CoA + CO2 + 2 H+ <=> 2 Oxidized ferredoxin + Pyruvate + CoA (R01196, EC 1.2.7.11). Catalysed by 2-oxoglutarate/2-oxoacid ferredoxin oxidoreductase subunit alpha: CNX65_32845; 2-oxoglutarate/2-oxoacid ferredoxin oxidoreductase subunit beta: CNX65_32850.
- Crotonoyl-CoA <=> (S)-3-Hydroxybutanoyl-CoA. (S)-3-Hydroxybutanoyl-CoA <=> Crotonoyl-CoA + H2O (R03026, EC 4.2.1.17). Catalysed by enoyl-CoA hydratase: CNX65_32840, CNX65_29855; 3-hydroxyacyl-CoA dehydrogenase / enoyl-CoA hydratase / 3-hydroxybutyryl-CoA epimerase: CNX65_21880, CNX65_27770.
- (S)-3-Hydroxybutanoyl-CoA <=> Acetoacetyl-CoA. (S)-3-Hydroxybutanoyl-CoA + NAD+ <=> Acetoacetyl-CoA + NADH + H+ (R01975, EC 1.1.1.35). Catalysed by 3-hydroxyacyl-CoA dehydrogenase / enoyl-CoA hydratase / 3-hydroxybutyryl-CoA epimerase: CNX65_21880, CNX65_27770.
- (S)-3-Hydroxybutanoyl-CoA <=> Acetoacetyl-CoA. (S)-3-Hydroxybutanoyl-CoA + NADP+ <=> Acetoacetyl-CoA + NADPH + H+ (R01976, EC 1.1.1.157). Catalysed by 3-hydroxybutyryl-CoA dehydrogenase: CNX65_10595, CNX65_03030.
- (S)-3-Hydroxybutanoyl-CoA <=> (R)-3-Hydroxybutanoyl-CoA (R03276, EC 5.1.2.3). Catalysed by 3-hydroxyacyl-CoA dehydrogenase / enoyl-CoA hydratase / 3-hydroxybutyryl-CoA epimerase: CNX65_21880, CNX65_27770.
- 2-Hydroxyglutarate <=> 2-Hydroxyglutaryl-CoA. Acetyl-CoA + 2-Hydroxyglutarate <=> Acetate + 2-Hydroxyglutaryl-CoA (R04000, EC 2.8.3.12). Catalysed by glutaconate CoA-transferase, subunit A: CNX65_25285; glutaconate CoA-transferase, subunit B: CNX65_25280.

Name of this pathway: Butanoate metabolism - Actinosynnema pretiosum
KEGG pathway apre00650
Class: Metabolism > Carbohydrate metabolism
